One subsystem of EMBL GEMs Methylophilus methylotrophus DSM 46235 ATCC 53528, a genome-scale metabolic model of Methylophilus methylotrophus DSM 46235 ATCC 53528: 3 reactions and 2 genes.
The model file names no subsystems; reactions are grouped by the subsystem or pathway that their identifiers have in BiGG, VMH, KEGG or MetaCyc, so a group may be only a fragment of its pathway.

reaction | equation | compartment | EC | gene rule | PMID
HSDx | L-Homoserine + NAD+ <-> L-Aspartate 4-semialdehyde + H+ + NADH | cytosol | 1.1.1.3 | WP_018985474.1 | -
L-allo-Threonine Aldolase | L-Allo-threonine -> Acetaldehyde + Glycine | cytosol | 4.1.2.5 | WP_026295399.1 | -
Threonine aldolase | L-Threonine -> Acetaldehyde + Glycine | cytosol | 4.1.2.5 | WP_026295399.1 | -

Genes: WP_018985474.1, WP_026295399.1

Subsystem: Glycine, serine, alanine, and threonine metabolism